Organism: Roseivivax marinus. Proteins placed by automatic annotation (unreviewed entries).

Sub-pathway: GMP from guanine
Step 1 of 1: hypoxanthine phosphoribosyltransferase (EC 2.4.2.8); xanthine phosphoribosyltransferase (EC 2.4.2.22). Genes: gpt (ATO8_00135, W4HQI6)
  GMP + diphosphate = guanine + 5-phospho-alpha-D-ribose 1-diphosphate [RHEA:25424]
  IMP + diphosphate = hypoxanthine + 5-phospho-alpha-D-ribose 1-diphosphate [RHEA:17973]
  XMP + diphosphate = xanthine + 5-phospho-alpha-D-ribose 1-diphosphate [RHEA:10800]

Pathway: GMP biosynthesis via salvage pathway (purine metabolism) in Roseivivax marinus.
